# Coenzyme metabolism > iron-sulfur cluster assembly machinery > plastidial SUF system > assembly phase > SUF-SE sulfur transfer complex > component SUF-E1

Organism: Fragaria vesca
Source: MapMan bin assignment (PLAZA 5.0)

Genes assigned to this bin (1):
- FvH4_3g42140

Identifier: 7.11.1.1.2.2
Parent bin: Coenzyme metabolism > iron-sulfur cluster assembly machinery > plastidial SUF system > assembly phase > SUF-SE sulfur transfer complex
